EMBL GEMs Streptococcus porci DSM 23759: Membrane Metabolism
Organism: Streptococcus porci DSM 23759
9 reactions.
The model file names no subsystems; reactions are grouped by the subsystem or pathway that their identifiers have in BiGG, VMH, KEGG or MetaCyc, so a group may be only a fragment of its pathway.

1. FASm220
   3 H+ + (S)-Methylmalonyl-CoA + 2 NADPH + Arachidic acid => CO2 + CoA + H2O + 2 NADP+ + Methyl behenic acid  (cytosol)

2. FASm240
   3 H+ + (S)-Methylmalonyl-CoA + 2 NADPH + Methyl behenic acid => CO2 + CoA + H2O + 2 NADP+ + Dimethyl lignoceric acid  (cytosol)

3. FASm260
   3 H+ + (S)-Methylmalonyl-CoA + 2 NADPH + Dimethyl lignoceric acid => CO2 + CoA + H2O + 2 NADP+ + Tri-methyl hexacosanoate  (cytosol)

4. FASm280
   3 H+ + (S)-Methylmalonyl-CoA + 2 NADPH + Tri-methyl hexacosanoate => CO2 + CoA + H2O + 2 NADP+ + Tetra-methyl octacosanoate  (cytosol)

5. PDIMAS
   2 H+ + 2 Tetra-methyl octacosanoate + Phthiocerol A => 2 H2O + Phthiocerol dimycocerosate A (Mtb)  (cytosol)

6. PREPTHS
   14 H+ + 2 Malonyl-CoA + 2 (S)-Methylmalonyl-CoA + 10 NADPH + Eicosanoyl-ACP (n-C20:0) => 2 CO2 + 4 CoA + 5 H2O + 10 NADP+ + Phthiocerol precursor bound ACP  (cytosol)

7. PREPHACPH
   H2O + Phthiocerol precursor bound ACP => Acyl carrier protein + H+ + Phthiocerol precursor  (cytosol)

8. PHTHDLS
   H+ + Phthiocerol precursor => CO2 + Phthiodolone  (cytosol)

9. PHTHS
   S-Adenosyl-L-methionine + NADPH + Phthiodolone => S-Adenosyl-L-homocysteine + NADP+ + Phthiocerol A  (cytosol)